Organism: Elaeis guineensis
Source: MapMan bin assignment (PLAZA 5.0)

Genes assigned to this bin (1):
- p5.00_sc00038_p0187

MapMan bin: Photosynthesis > photophosphorylation > chlororespiration > NADH dehydrogenase-like (NDH) complex > lumen subcomplex L > component PnsL3/PQL2
Identifier: 1.1.8.1.4.3
Parent bin: Photosynthesis > photophosphorylation > chlororespiration > NADH dehydrogenase-like (NDH) complex > lumen subcomplex L
